# RNA biosynthesis > DNA-dependent RNA polymerase (Pol) complexes > Pol I-V shared regulatory components > subunit 6

Organism: Saccharum spontaneum
Source: MapMan bin assignment (PLAZA 5.0)

Genes assigned to this bin (6):
Sspon.01G0022610-4D, Sspon.02G0019120-1A, Sspon.01G0022610-1A, Sspon.02G0019120-3C, Sspon.01G0022610-3C, Sspon.01G0022610-2B

Identifier: 15.1.6.4
Parent bin: RNA biosynthesis > DNA-dependent RNA polymerase (Pol) complexes > Pol I-V shared regulatory components
